A KEGG organism pathway
Organism: Candidatus Uabimicrobium amorphum (Prokaryotes > Bacteria > Planctomycetota > Uabimicrobium)
The steps and any description are KEGG's general ones. This genome's genes are matched to them by orthology.

Interactions and regulation (reference wiring, genes placed by orthology)
Key: -> activation, -| inhibition, => induced expression, =| repressed expression, --- binding, -+- dissociation, ..> indirect effect, -/- lost interaction, ... state change.
UABAM_01311 [MMAB] -> Cob(II)alamin (binding/association)
Cobamide coenzyme -> UABAM_06158 [MUT]/UABAM_01023 [MUT]
Cobamide coenzyme --- UABAM_06157 [MMAA]
UABAM_06157 [MMAA] --- UABAM_06158 [MUT]/UABAM_01023 [MUT]

Genes
UABAM_01311: cob(I)yrinic acid a,c-diamideadenosyltransferase [K00798; EC 2.5.1.17]
UABAM_06157: ATPase/protein kinase [K07588; EC 3.6.5.-]
UABAM_06158: methylmalonyl-CoA mutase [K01847; EC 5.4.99.2]
UABAM_01023: methylmalonyl-CoA mutase small subunit [K01847; EC 5.4.99.2]
UABAM_04020: methionine synthase [K00548; EC 2.1.1.13]

The pathway described above: Cobalamin transport and metabolism - Candidatus Uabimicrobium amorphum
KEGG pathway uam04980
Class: Organismal Systems > Digestive system
